# RNA processing > RNA 5'-end capping > CBP80-CBP20 mRNA Cap-Binding complex (CBC) > component CBP20

Organism: Brassica rapa
Source: MapMan bin assignment (PLAZA 5.0)

Genes assigned to this bin (1):
- BraA06t27608Z

Identifier: 16.1.3.2
Parent bin: RNA processing > RNA 5'-end capping > CBP80-CBP20 mRNA Cap-Binding complex (CBC)
